Glycogen biosynthesis in Didymodactylos carnosus

Class: Glycan biosynthesis. Proteins placed by automatic annotation (unreviewed entries).

Member: glycogen(starch) synthase (EC 2.4.1.11). Genes: GPM918_LOCUS5636 (A0A813VF48), GPM918_LOCUS10889 (A0A814CRJ1), GPM918_LOCUS15325 (A0A814J7Z6), GPM918_LOCUS19392 (A0A814Q4E7), GPM918_LOCUS39094 (A0A815WSK8)
  [(1->4)-alpha-D-glucosyl](n) + UDP-alpha-D-glucose = [(1->4)-alpha-D-glucosyl](n+1) + UDP + H(+) [RHEA:18549]
Member: UTP--glucose-1-phosphate uridylyltransferase (EC 2.7.7.9). Genes: GPM918_LOCUS920 (A0A813PGJ4), GPM918_LOCUS4746 (A0A813UMY0), GPM918_LOCUS22045 (A0A814U391), GPM918_LOCUS40562 (A0A815YM27)
  alpha-D-glucose 1-phosphate + UTP + H(+) = UDP-alpha-D-glucose + diphosphate [RHEA:19889]
